Organism: Legionella maceachernii. Proteins placed by automatic annotation (unreviewed entries).

Sub-pathway: S-adenosyl-L-methionine from L-methionine
Step 1 of 1: methionine adenosyltransferase (EC 2.5.1.6). Genes: metK_2 (Lmac_2563, A0A0W0VWI9), metK_1 (Lmac_1023, A0A0W0W6I0)
  L-methionine + ATP + H2O = S-adenosyl-L-methionine + phosphate + diphosphate [RHEA:21080]

Pathway: S-adenosyl-L-methionine biosynthesis (amino-acid biosynthesis) in Legionella maceachernii.
